Pathway: D-Amino acid metabolism - Opitutus terrae
KEGG pathway ote00470
Organism: Opitutus terrae (Prokaryotes > Bacteria > Verrucomicrobiota > Opitutus)
The steps and any description are KEGG's general ones. This genome's genes are matched to them by orthology.
Class: Metabolism > Metabolism of other amino acids

Reactions:
- 2,5-Dioxopentanoate => 2-Oxoglutarate. 2,5-Dioxopentanoate + NADP+ + H2O <=> 2-Oxoglutarate + NADPH + H+ (R00264, EC 1.2.1.26). Catalysed by 2,5-dioxopentanoate dehydrogenase: Oter_2670.
- L-Alanine <=> D-Alanine (R00401, EC 5.1.1.1). Catalysed by alanine racemase: Oter_2737.
- D-Alanine => D-Alanyl-D-alanine. ATP + 2 D-Alanine <=> ADP + Orthophosphate + D-Alanyl-D-alanine (R01150, EC 6.3.2.4). Catalysed by D-alanine-D-alanine ligase: Oter_2162, Oter_2638.
- D-Glutamate => UDP-N-acetylmuramoyl-L-alanyl-D-glutamate. ATP + UDP-N-acetylmuramoyl-L-alanine + D-Glutamate <=> ADP + Orthophosphate + UDP-N-acetylmuramoyl-L-alanyl-D-glutamate (R02783, EC 6.3.2.9). Catalysed by UDP-N-acetylmuramoylalanine--D-glutamate ligase: Oter_2633.
- L-Glutamate <=> D-Glutamate (R00260, EC 5.1.1.3). Catalysed by glutamate racemase: Oter_4218.
- LL-2,6-Diaminoheptanedioate <=> meso-2,6-Diaminoheptanedioate (R02735, EC 5.1.1.7). Catalysed by diaminopimelate epimerase: Oter_3880.
- meso-2,6-Diaminoheptanedioate => L-Lysine. meso-2,6-Diaminoheptanedioate <=> L-Lysine + CO2 (R00451, EC 4.1.1.20). Catalysed by diaminopimelate decarboxylase: Oter_0666.
